Arginine biosynthesis in Bisgaardia hudsonensis M327992

Genome GCF_013377195.1 (Gammaproteobacteria); 7 of 12 orthologous groups present.

- ArgD, Acetylornithine aminotransferase (COG0160; EC 2.6.1.11): A6A11_RS02495 (WP_132021670.1, 454 aa)
  N(2)-acetyl-L-ornithine + 2-oxoglutarate = N-acetyl-L-glutamate 5-semialdehyde + L-glutamate
- ArgE, Acetylornithine deacetylase (COG0624; EC 3.5.1.16): A6A11_RS02155 (WP_132021543.1, 381 aa), A6A11_RS06895 (WP_132023686.1, 377 aa)
  N(2)-acetyl-L-ornithine + H2O = L-ornithine + acetate
- CarA, Carbamoylphosphate synthase small subunit (COG0505; EC 6.3.5.5): A6A11_RS08770 (WP_132024359.1, 376 aa)
  hydrogencarbonate + L-glutamine + 2 ATP + H2O = carbamoyl phosphate + L-glutamate + 2 ADP + phosphate + 2 H(+)
- CarB, Carbamoylphosphate synthase large subunit (COG0458; EC 6.3.5.5): A6A11_RS08775 (WP_132024361.1, 1069 aa)
  hydrogencarbonate + L-glutamine + 2 ATP + H2O = carbamoyl phosphate + L-glutamate + 2 ADP + phosphate + 2 H(+)
- ArgF, Ornithine carbamoyltransferase (COG0078; EC 2.1.3.3): A6A11_RS02450 (WP_132021652.1, 334 aa)
  carbamoyl phosphate + L-ornithine = L-citrulline + phosphate + H(+)
- ArgG, Argininosuccinate synthase (COG0137; EC 6.3.4.5): A6A11_RS02405 (WP_132021636.1, 444 aa)
  L-citrulline + L-aspartate + ATP = 2-(N(omega)-L-arginino)succinate + AMP + diphosphate + H(+)
- ArgH, Argininosuccinate lyase (COG0165; EC 4.3.2.1): A6A11_RS02160 (WP_132021545.1, 457 aa)
  2-(N(omega)-L-arginino)succinate = fumarate + L-arginine
Not found in this genome: ArgA (COG1246), ArgJ (COG1364), ArgB (COG0548), ArgC (COG0002), ArgD (COG4992)
